Heme biosynthesis in Morococcus cerebrosus CIP 81.93

Genome GCF_022749515.1 (Betaproteobacteria); 13 of 14 orthologous groups present.

- GlnS, Glutamyl-tRNA synthetase (COG0008; EC 6.1.1.17): MON37_RS07445 (WP_039405524.1, 562 aa), MON37_RS10755 (WP_039407780.1, 301 aa), MON37_RS11475 (WP_039408939.1, 464 aa)
- HemA, Glutamyl-tRNA reductase (COG0373; EC 1.2.1.70): MON37_RS05780 (WP_039405913.1, 417 aa)
- HemL, Glutamate-1-semialdehyde aminotransferase (COG0001; EC 5.4.3.8): MON37_RS10185 (WP_039408367.1, 427 aa)
- HemB, Delta-aminolevulinic acid dehydratase (porphobilinogen synthase) (COG0113; EC 4.2.1.24): MON37_RS05935 (WP_039410551.1, 333 aa)
- HemC, Porphobilinogen deaminase (COG0181; EC 2.5.1.61): MON37_RS01870 (WP_039406740.1, 312 aa)
- HemD, Uroporphyrinogen-III synthase (COG1587; EC 4.2.1.75): MON37_RS06605 (WP_039409983.1, 243 aa)
- HemE, Uroporphyrinogen-III decarboxylase (COG0407; EC 4.1.1.37): MON37_RS06590 (WP_039409976.1, 353 aa)
- HemF, Coproporphyrinogen III oxidase, oxygen-dependent (COG0408; EC 1.3.3.3): MON37_RS04365 (WP_039404702.1, 301 aa)
- HemN, Coproporphyrinogen III oxidase, SAM-dependent (COG0635; EC 1.3.98.3): MON37_RS00250 (WP_039409357.1, 606 aa), MON37_RS07360 (WP_039410282.1, 391 aa), MON37_RS07790 (WP_039406912.1, 473 aa)
- HemY, Protoporphyrinogen IX oxidase (COG1232; EC 1.3.3.4): MON37_RS04565 (WP_039404596.1, 536 aa)
- HemJ, Protoporphyrinogen oxidase HemJ (COG1981; EC 1.3.99.-): MON37_RS11550 (WP_039410457.1, 141 aa)
- HemH, Protoheme ferro-lyase (ferrochelatase) (COG0276; EC 4.99.1.1): MON37_RS08235 (WP_039404782.1, 336 aa)
- CysG2, Siroheme synthase (precorrin-2 oxidase/ferrochelatase domain) (COG1648; EC 1.3.1.76): MON37_RS06510 (WP_039408703.1, 471 aa)
Not found in this genome: FldA (COG0716)
